Phenylacetate degradation in Nocardioides aurantiacus

Class: Aromatic compound metabolism. Proteins placed by automatic annotation (unreviewed entries).

Member: phenylacetate--CoA ligase (EC 6.2.1.30). Genes: EDD33_0221 (A0A3N2CPD8)
  2-phenylacetate + ATP + CoA = phenylacetyl-CoA + AMP + diphosphate [RHEA:20956]
